Organism: Rickettsia asiatica. Proteins placed by automatic annotation (unreviewed entries).

Sub-pathway: succinyl-CoA from propanoyl-CoA
Step 1 of 3: propionyl-CoA carboxylase (EC 6.4.1.3). Genes: RAS_10680 (A0A510GD62)
  propanoyl-CoA + hydrogencarbonate + ATP = (S)-methylmalonyl-CoA + ADP + phosphate + H(+) [RHEA:23720]

Pathway: propanoyl-CoA degradation (metabolic intermediate metabolism) in Rickettsia asiatica.
